7,8-dihydroneopterin triphosphate biosynthesis in Bradyrhizobium stylosanthis

Class: Cofactor biosynthesis. Proteins placed by automatic annotation (unreviewed entries).

Sub-pathway: 7,8-dihydroneopterin triphosphate from GTP
Step 1 of 1: GTP cyclohydrolase I (EC 3.5.4.16). Genes: folE (FBZ96_103297, A0A560DWM2)
  GTP + H2O = 7,8-dihydroneopterin 3'-triphosphate + formate + H(+) [RHEA:17473]
